Glycine biosynthesis in Mariniplasma anaerobium

Class: Amino-acid biosynthesis. Proteins placed by automatic annotation (unreviewed entries).

Sub-pathway: glycine from L-serine
Step 1 of 1: glycine hydroxymethyltransferase (EC 2.1.2.1). Genes: glyA (MPAN_001900, A0A7U9XUU8)
  (6R)-5,10-methylene-5,6,7,8-tetrahydrofolate + glycine + H2O = (6S)-5,6,7,8-tetrahydrofolate + L-serine [RHEA:15481]
